Organism: Flavobacterium weaverense. Proteins placed by automatic annotation (unreviewed entries).

Sub-pathway: menaquinol from 1,4-dihydroxy-2-naphthoate
Step 1 of 2: 1,4-dihydroxy-2-naphthoate polyprenyltransferase (EC 2.5.1.74). Genes: menA (BC961_2831, A0A3L9ZQS5)
  an all-trans-polyprenyl diphosphate + 1,4-dihydroxy-2-naphthoate + H(+) = a 2-demethylmenaquinol + CO2 + diphosphate [RHEA:26478]
Step 2 of 2: demethylmenaquinone methyltransferase (EC 2.1.1.163). Genes: menG (BC961_1332, A0A3L9ZWT7)
  a 2-demethylmenaquinol + S-adenosyl-L-methionine = a menaquinol + S-adenosyl-L-homocysteine + H(+) [RHEA:42640]

Not placed at a step:
Member: 2-succinyl-5-enolpyruvyl-6-hydroxy-3-cyclohexene-1-carboxylic-acid synthase (EC 2.2.1.9). Genes: menD (BC961_2842, A0A3L9ZJM7)
  isochorismate + 2-oxoglutarate + H(+) = 5-enolpyruvoyl-6-hydroxy-2-succinyl-cyclohex-3-ene-1-carboxylate + CO2 [RHEA:25593]
Member: 1,4-dihydroxy-2-naphthoyl-CoA synthase (EC 4.1.3.36). Genes: menB (BC961_2834, A0A3L9ZQW7)
  2-succinylbenzoyl-CoA + H(+) = 1,4-dihydroxy-2-naphthoyl-CoA + H2O [RHEA:26562]

Pathway: menaquinone biosynthesis (quinol/quinone metabolism) in Flavobacterium weaverense.
